Pathway: Lipopolysaccharide biosynthesis - Arsenophonus apicola ArsBeeUS
KEGG pathway aet00540
Organism: Arsenophonus apicola ArsBeeUS (Prokaryotes > Bacteria > Enterobacteria > Arsenophonus)
Genes are placed on KEGG's reference pathway by orthology. The organism may not use every step.
Only part of this genome's gene assignments is listed here.
Class: Metabolism > Glycan biosynthesis and metabolism

Lipopolysaccharide (LPS) is the major component of the outer membrane of Gram-negative bacteria consisting of three domains: a hydrophobic anchor called lipid A, a non-repeating core oligosaccharide (OS) and a repetitive glycan polymer called O-antigen or O-polysaccharide (O-PS). The enzymes for the biosynthesis of lipid A are well conserved among Gram-negative bacterial species. The core OS connecting lipid A with O-antigen is divided into inner and outer parts. Five core types, K-12 and R1-R4, are identified in Escherichia coli, with the common inner part composed of Kdo (ketodeoxyoctulosonic acid) and Hep (heptose) residues and the outer part made of various sugar residues. O-antigen is the most variable part used for serotyping of pathogenic Escherichia coli, where about 170 types are known. All three domains are involved in toxicity, pathogenicity, antimicrobial resistance and other activities.

## KDO2-lipid A biosynthesis, Raetz pathway, LpxL-LpxM type (module M00060, complete in this genome)
Step 1: UDP-N-acetyl-alpha-D-glucosamine => UDP-3-O-(3-hydroxytetradecanoyl)-N-acetylglucosamine. (3R)-3-Hydroxytetradecanoyl-[acyl-carrier protein] + UDP-N-acetyl-alpha-D-glucosamine <=> Acyl-carrier protein + UDP-3-O-(3-hydroxytetradecanoyl)-N-acetylglucosamine (R04567, EC 2.3.1.129). Catalysed by UDP-N-acetylglucosamine acyltransferase: lpxA (LDL57_03605).
Step 2: UDP-3-O-(3-hydroxytetradecanoyl)-N-acetylglucosamine => UDP-3-O-(3-hydroxytetradecanoyl)-D-glucosamine. UDP-3-O-(3-hydroxytetradecanoyl)-N-acetylglucosamine + H2O <=> UDP-3-O-(3-hydroxytetradecanoyl)-D-glucosamine + Acetate (R04587, EC 3.5.1.108). Catalysed by UDP-3-O-[3-hydroxymyristoyl] N-acetylglucosamine deacetylase: lpxC (LDL57_12090).
Step 3: UDP-3-O-(3-hydroxytetradecanoyl)-D-glucosamine => UDP-2,3-bis(3-hydroxytetradecanoyl)glucosamine. UDP-3-O-(3-hydroxytetradecanoyl)-D-glucosamine + (3R)-3-Hydroxytetradecanoyl-[acyl-carrier protein] <=> UDP-2,3-bis(3-hydroxytetradecanoyl)glucosamine + Acyl-carrier protein (R04550, EC 2.3.1.191). Catalysed by UDP-3-O-[3-hydroxymyristoyl] glucosamine N-acyltransferase: lpxD (LDL57_03615).
Step 4: UDP-2,3-bis(3-hydroxytetradecanoyl)glucosamine => Lipid X. UDP-2,3-bis(3-hydroxytetradecanoyl)glucosamine + H2O <=> UMP + Lipid X (R04549, EC 3.6.1.54). Catalysed by UDP-2,3-diacylglucosamine hydrolase: lpxH (LDL57_12475).
Step 5: UDP-2,3-bis(3-hydroxytetradecanoyl)glucosamine + Lipid X => Lipid A disaccharide. UDP-2,3-bis(3-hydroxytetradecanoyl)glucosamine + Lipid X <=> UDP + Lipid A disaccharide (R04606, EC 2.4.1.182). Catalysed by lipid-A-disaccharide synthase: lpxB (LDL57_03600).
Step 6: Lipid A disaccharide => 2,3,2'3'-Tetrakis(3-hydroxytetradecanoyl)-D-glucosaminyl-1,6-beta-D-glucosamine 1,4'-bisphosphate. ATP + Lipid A disaccharide <=> ADP + 2,3,2'3'-Tetrakis(3-hydroxytetradecanoyl)-D-glucosaminyl-1,6-beta-D-glucosamine 1,4'-bisphosphate (R04657, EC 2.7.1.130). Catalysed by tetraacyldisaccharide 4'-kinase: lpxK (LDL57_10175).
Step 7: 2,3,2'3'-Tetrakis(3-hydroxytetradecanoyl)-D-glucosaminyl-1,6-beta-D-glucosamine 1,4'-bisphosphate => 3-Deoxy-D-manno-octulosonyl-lipid IV(A). 2,3,2'3'-Tetrakis(3-hydroxytetradecanoyl)-D-glucosaminyl-1,6-beta-D-glucosamine 1,4'-bisphosphate + CMP-3-deoxy-D-manno-octulosonate <=> 3-Deoxy-D-manno-octulosonyl-lipid IV(A) + CMP (R04658, EC 2.4.99.12). Catalysed by 3-deoxy-D-manno-octulosonic-acid transferase: waaA (LDL57_00525).
Step 8: 3-Deoxy-D-manno-octulosonyl-lipid IV(A) => KDO2-lipid IVA. 3-Deoxy-D-manno-octulosonyl-lipid IV(A) + CMP-3-deoxy-D-manno-octulosonate <=> KDO2-lipid IVA + CMP (R05074, EC 2.4.99.13). Catalysed by 3-deoxy-D-manno-octulosonic-acid transferase: waaA.
Step 9: KDO2-lipid IVA => Lauroyl-KDO2-lipid IV(A). Dodecanoyl-[acyl-carrier protein] + KDO2-lipid IVA <=> Lauroyl-KDO2-lipid IV(A) + Acyl-carrier protein (R05146, EC 2.3.1.241). Catalysed by Kdo2-lipid IVA lauroyltransferase/acyltransferase: LDL57_09880.
Step 10: Lauroyl-KDO2-lipid IV(A) => KDO2-lipid A. Tetradecanoyl-[acp] + Lauroyl-KDO2-lipid IV(A) <=> KDO2-lipid A + Acyl-carrier protein (R05075, EC 2.3.1.243). Catalysed by lauroyl-Kdo2-lipid IVA myristoyltransferase: lpxM (LDL57_08255).

## Further reactions
Undecaprenyl phosphate alpha-L-Ara4N + 2,3,2'3'-Tetrakis(3-hydroxytetradecanoyl)-D-glucosaminyl-1,6-beta-D-glucosamine 1,4'-bisphosphate => Lipid IIA. Undecaprenyl phosphate alpha-L-Ara4N + 2,3,2'3'-Tetrakis(3-hydroxytetradecanoyl)-D-glucosaminyl-1,6-beta-D-glucosamine 1,4'-bisphosphate <=> Lipid IIA + di-trans,poly-cis-Undecaprenyl phosphate (R09773, EC 2.4.2.43). Catalysed by 4-amino-4-deoxy-L-arabinose transferase: arnT (LDL57_09085).
Lipid IIA => Lipid IIB. Palmitoylphosphatidylcholine + Lipid IIA <=> 2-Acyl-sn-glycero-3-phosphocholine + Lipid IIB (R12206, EC 2.3.1.251). Catalysed by lipid IVA palmitoyltransferase: pagP (LDL57_06590).
2,3,2'3'-Tetrakis(3-hydroxytetradecanoyl)-D-glucosaminyl-1,6-beta-D-glucosamine 1,4'-bisphosphate => Lipid IVB. Palmitoylphosphatidylcholine + 2,3,2'3'-Tetrakis(3-hydroxytetradecanoyl)-D-glucosaminyl-1,6-beta-D-glucosamine 1,4'-bisphosphate <=> 2-Acyl-sn-glycero-3-phosphocholine + Lipid IVB (R12187, EC 2.3.1.251). Catalysed by lipid IVA palmitoyltransferase: pagP.
Undecaprenyl phosphate alpha-L-Ara4N + Lipid IVB => Lipid IIB. Undecaprenyl phosphate alpha-L-Ara4N + Lipid IVB <=> Lipid IIB + di-trans,poly-cis-Undecaprenyl phosphate (R12207, EC 2.4.2.43). Catalysed by 4-amino-4-deoxy-L-arabinose transferase: arnT.
Deacyl-lipid IVA => Deacyl-lipid IVB. Palmitoylphosphatidylcholine + Deacyl-lipid IVA <=> 2-Acyl-sn-glycero-3-phosphocholine + Deacyl-lipid IVB (R12200, EC 2.3.1.251). Catalysed by lipid IVA palmitoyltransferase: pagP.
(9Z)-Hexadec-9-enoyl-KDO2-lipid IV(A) => Palmitoleoyl-myristoyl-KDO2-lipid A. Tetradecanoyl-[acp] + (9Z)-Hexadec-9-enoyl-KDO2-lipid IV(A) <=> Palmitoleoyl-myristoyl-KDO2-lipid A + Acyl-carrier protein (R12197, EC 2.3.1.243). Catalysed by lauroyl-Kdo2-lipid IVA myristoyltransferase: lpxM.
Undecaprenyl phosphate alpha-L-Ara4N + KDO2-lipid A => alpha-Kdo-(2->4)-alpha-Kdo-(2->6)-[4-P-L-Ara4N]-lipid A. KDO2-lipid A + Undecaprenyl phosphate alpha-L-Ara4N <=> alpha-Kdo-(2->4)-alpha-Kdo-(2->6)-[4-P-L-Ara4N]-lipid A + di-trans,poly-cis-Undecaprenyl phosphate (R09781, EC 2.4.2.43). Catalysed by 4-amino-4-deoxy-L-arabinose transferase: arnT.
KDO2-lipid A => C16-KDO2-lipid A. Palmitoylphosphatidylcholine + KDO2-lipid A <=> 2-Acyl-sn-glycero-3-phosphocholine + C16-KDO2-lipid A (R12211, EC 2.3.1.251). Catalysed by lipid IVA palmitoyltransferase: pagP.
Octadecanoyl-[acyl-carrier protein] + H. pylori KDO2-lipid IVA <=> Stearoyl-KDO2-lipid IVA + Acyl-carrier protein (R12193, EC 2.3.1.-). Catalysed by Kdo2-lipid IVA lauroyltransferase/acyltransferase: LDL57_09880.
3-Deoxy-D-manno-octulosonyl-lipid IV(A) + CMP-3-deoxy-D-manno-octulosonate <=> Di[3-deoxy-D-manno-octulosonyl]-lipid IV(A) + CMP (R06285, EC 2.4.99.13). Catalysed by 3-deoxy-D-manno-octulosonic-acid transferase: waaA.

## Other genes on the map
rfaC (LDL57_00515): lipopolysaccharide heptosyltransferase RfaC [K02841; EC 2.4.99.23]
rfaF (LDL57_00510): ADP-heptose--LPS heptosyltransferase RfaF [K02843; EC 2.4.99.24]
rfaL (LDL57_00540): O-antigen ligase RfaL [K02847; EC 2.4.99.26]
rfaP (LDL57_00555): lipopolysaccharide core heptose(I) kinase RfaP [K02848; EC 2.7.1.235]
rfaQ (LDL57_00565): lipopolysaccharide core heptosyltransferase RfaQ [K02849; EC 2.4.99.25]
LDL57_00550: lipopolysaccharide 1,3-galactosyltransferase [K03278; EC 2.4.1.44]

## Modules complete in this genome
KDO2-lipid A biosynthesis, Raetz pathway, LpxL-LpxM type (M00060)
